Organism: Dioscorea dumetorum
Source: MapMan bin assignment (PLAZA 5.0)

Genes assigned to this bin (2):
- DDU002G0109
- DDU597G0003

MapMan bin: Amino acid metabolism > biosynthesis > glutamate family > glutamate-derived amino acids > arginine > carbamoyl phosphate synthetase heterodimer > small subunit
Identifier: 4.1.1.1.2.1.2
Parent bin: Amino acid metabolism > biosynthesis > glutamate family > glutamate-derived amino acids > arginine > carbamoyl phosphate synthetase heterodimer
